Organism: Solanum tuberosum
Source: MapMan bin assignment (Mercator4 v7, UniTato)

Genes assigned to this bin (1):
- Soltu.DM.01G040080

MapMan bin: 18 > 13 > 1 > 6
Identifier: 18.13.1.6
Parent bin: Protein modification > cysteine disulfide formation > endoplasmic reticulum
